L-histidine degradation into L-glutamate in Streptomyces cinnamoneus

Class: Amino-acid degradation. Proteins placed by automatic annotation (unreviewed entries).

Sub-pathway: N-formimidoyl-L-glutamate from L-histidine
Step 1 of 3: histidine ammonia-lyase (EC 4.3.1.3). Genes: hutH (BLA24_26510, A0A2G1XEC3)
  L-histidine = trans-urocanate + NH4(+) [RHEA:21232]
Step 2 of 3: urocanate hydratase (EC 4.2.1.49). Genes: hutU (BLA24_16145, A0A2G1XJ68)
  4-imidazolone-5-propanoate = trans-urocanate + H2O [RHEA:13101]
Step 3 of 3: imidazolonepropionase (EC 3.5.2.7). Genes: hutI (BLA24_16160, A0A2G1XJ44)
  4-imidazolone-5-propanoate + H2O = N-formimidoyl-L-glutamate [RHEA:23660]
